D-alanine biosynthesis in Woeseia oceani

Class: Amino-acid biosynthesis. Proteins placed by automatic annotation (unreviewed entries).

Sub-pathway: D-alanine from L-alanine
Step 1 of 1: alanine racemase (EC 5.1.1.1). Genes: BA177_10725 (A0A193LGM1)
  L-alanine = D-alanine [RHEA:20249]
